Folate biosynthesis in Lacipirellula parvula PX69

Genome GCF_009177095.1 (Planctomycetota); 7 of 9 orthologous groups present.

- FolE, GTP cyclohydrolase I (COG0302; EC 3.5.4.16): PLANPX_RS10115 (WP_152098615.1, 218 aa)
  GTP + H2O = 7,8-dihydroneopterin 3'-triphosphate + formate + H(+)
- NIF3, GTP cyclohydrolase II (COG0327; EC 3.5.4.16): PLANPX_RS04060 (WP_152097491.1, 263 aa)
  GTP + H2O = 7,8-dihydroneopterin 3'-triphosphate + formate + H(+)
- PhoA, Alkaline phosphatase (COG1785; EC 3.1.3.1): PLANPX_RS02060 (WP_172991806.1, 562 aa)
  a phosphate monoester + H2O = an alcohol + phosphate
- FolK, 7,8-dihydro-6-hydroxymethylpterin-pyrophosphokinase (COG0801; EC 2.7.6.3): PLANPX_RS25820 (WP_152101506.1, 354 aa)
  6-hydroxymethyl-7,8-dihydropterin + ATP = (7,8-dihydropterin-6-yl)methyl diphosphate + AMP + H(+)
- FolP, Dihydropteroate synthase (COG0294; EC 2.5.1.15): PLANPX_RS05835 (WP_152101792.1, 268 aa), PLANPX_RS11955 (WP_152098957.1, 483 aa)
  (7,8-dihydropterin-6-yl)methyl diphosphate + 4-aminobenzoate = 7,8-dihydropteroate + diphosphate
- FolC, Folylpolyglutamate synthase/Dihydrofolate synthase (COG0285; EC 6.3.2.12;EC 6.3.2.17): PLANPX_RS04485 (WP_152097571.1, 478 aa), PLANPX_RS21410 (WP_152100693.1, 398 aa)
  7,8-dihydropteroate + L-glutamate + ATP = 7,8-dihydrofolate + ADP + phosphate + H(+); (6S)-5,6,7,8-tetrahydrofolyl-(gamma-L-Glu)(n) + L-glutamate + ATP = (6S)-5,6,7,8-tetrahydrofolyl-(gamma-L-Glu)(n+1) + ADP + phosphate + H(+)
- FolA, Dihydrofolate reductase (COG0262; EC 1.5.1.3): PLANPX_RS08355 (WP_152098291.1, 184 aa), PLANPX_RS25075 (WP_152101370.1, 164 aa)
  (6S)-5,6,7,8-tetrahydrofolate + NADP(+) = 7,8-dihydrofolate + NADPH + H(+)
Not found in this genome: FolE2 (COG1469), FolB (COG1539)
